Thymidylate biosynthesis in Candidatus Sumerlaea chitinivorans

Genome GCA_003290465.1 (Other_Bacteria); 3 of 7 orthologous groups present.

- Dut, dUTP pyrophosphatase (dUTPase) (COG0756; EC 3.6.1.23): BRCON_1243 (AXA36020.1, 154 aa)
  dUTP + H2O = dUMP + diphosphate + H(+)
- ThyX, Thymidylate synthase, FAD-dependent (COG1351; EC 2.1.1.148): BRCON_2332 (AXA37109.1, 526 aa)
  dUMP + (6R)-5,10-methylene-5,6,7,8-tetrahydrofolate + NADPH + H(+) = dTMP + (6S)-5,6,7,8-tetrahydrofolate + NADP(+)
- Tmk, Thymidylate kinase (COG0125; EC 2.7.4.9): BRCON_0338 (AXA35115.1, 222 aa)
  dTMP + ATP = dTDP + ADP
Not found in this genome: NrdD (COG1328), Dcd (COG0717), Dut2 (COG4508), ThyA (COG0207)
